One subsystem of AGORA2 Alistipes shahii ERR2221307, a genome-scale metabolic model of Alistipes shahii ERR2221307, version 2.01: 8 reactions and 14 genes.

- D-Fructose 1-phosphate ⇌ Dihydroxyacetone phosphate + D-Glyceraldehyde in the cytosol. D-Fructose 1-Phosphate D-Glyceraldehyde-3-Phosphate-Lyase (EC 4.1.2.13), encoded by ERR2221307.contigs.RAST.CDS.2442. Rhea 30854; KEGG R02568; MetaNetX MNXR99460.
- L-fucose ⇌ L-fuculose in the cytosol. L-fucose isomerase (EC 5.3.1.25), encoded by ERR2221307.contigs.RAST.CDS.1744. MetaNetX MNXR2192.
- ATP + D-Mannose → ADP + proton + D-Mannose 6-phosphate in the cytosol. Hexokinase (D-Mannose:ATP) (EC 2.7.1.1, 2.7.1.7), no gene assigned. Rhea 11031; KEGG R01326; MetaNetX MNXR95795.
- D-Mannose 6-phosphate ⇌ D-Fructose 6-phosphate in the cytosol. Mannose-6-Phosphate Isomerase (EC 5.3.1.8), encoded by ERR2221307.contigs.RAST.CDS.1336 or ERR2221307.contigs.RAST.CDS.346. KEGG R01819; MetaNetX MNXR101382.
- D-Mannose 1-phosphate ⇌ D-Mannose 6-phosphate in the cytosol. Phosphomannomutase (EC 5.4.2.8), encoded by ERR2221307.contigs.RAST.CDS.1885. Rhea 11143; KEGG R01818; MetaNetX MNXR101729.
- ATP + D-Fructose → ADP + D-Fructose 6-phosphate + proton in the cytosol. Hexokinase (D-Fructose:ATP) (EC 2.7.1.1, 2.7.1.4), encoded by ERR2221307.contigs.RAST.CDS.1312 or ERR2221307.contigs.RAST.CDS.1149. KEGG R00867; MetaNetX MNXR100614.
- GDP + proton + D-Mannose 1-phosphate → GDP-alpha-D-mannose(2-) + hydrogenphosphate in the cytosol. Mannose-1-Phosphate Guanylyltransferase (GDP) (EC 2.7.7.22), encoded by ERR2221307.contigs.RAST.CDS.1616. Rhea 12908; KEGG R00883; MetaNetX MNXR101376.
- Water + mannotriose (beta-1,4) ⇌ D-Galactose + Melibiose in the cytosol. Alpha-galactosidase (EC 3.2.1.22), encoded by ERR2221307.contigs.RAST.CDS.1810 or ERR2221307.contigs.RAST.CDS.1809 or ERR2221307.contigs.RAST.CDS.2699 or ERR2221307.contigs.RAST.CDS.2809 or ERR2221307.contigs.RAST.CDS.2765 or ERR2221307.contigs.RAST.CDS.657. MetaNetX MNXR79744.

Genes: ERR2221307.contigs.RAST.CDS.2442, ERR2221307.contigs.RAST.CDS.1744, ERR2221307.contigs.RAST.CDS.1312, ERR2221307.contigs.RAST.CDS.1149, ERR2221307.contigs.RAST.CDS.1616, ERR2221307.contigs.RAST.CDS.1336, ERR2221307.contigs.RAST.CDS.346, ERR2221307.contigs.RAST.CDS.1810, ERR2221307.contigs.RAST.CDS.1809, ERR2221307.contigs.RAST.CDS.2699, ERR2221307.contigs.RAST.CDS.2809, ERR2221307.contigs.RAST.CDS.2765, ERR2221307.contigs.RAST.CDS.657, ERR2221307.contigs.RAST.CDS.1885

Subsystem: Fructose and mannose metabolism